ROS detoxification in Helicobacter fennelliae MRY12 0050
Subsystem of AGORA2 Helicobacter fennelliae MRY12 0050, a genome-scale metabolic model of Helicobacter fennelliae MRY12 0050, version 2.01. It holds 3 reactions and 4 genes.
Reactions are grouped by the subsystem they have in other AGORA2 strains.

1. Superoxide Dismutase (SPODM), EC 1.15.1.1
   2 H+ + 2 superoxide → Hydrogen peroxide + O2  (cytoplasm)
   Genes: HFN_RS00805

2. hydrogen peroxide reductase (thioredoxin) (THIORDXi), EC 1.11.1.7
   Hydrogen peroxide + Reduced thioredoxin → 2 H2O + Oxidized thioredoxin  (cytoplasm)
   Genes: HFN_RS05985

3. Hydrogen-Peroxide:Hydrogen-Peroxide Oxidoreductase Ec:1.11.1.6 (r0010)
   2 Hydrogen peroxide → 2 H2O + O2  (cytoplasm)
   Genes: HFN_RS04675 or HFN_RS04700

Genes: HFN_RS00805, HFN_RS05985, HFN_RS04675, HFN_RS04700